One subsystem of AGORA2 Corynebacterium ulcerans BR AD22, a genome-scale metabolic model of Corynebacterium ulcerans BR AD22, version 2.01: 5 reactions and 11 genes.

1. thiol-containing-reductant:hydroperoxide oxidoreductase
   2 Aryl thiol + Hydroperoxide ⇌ H2O + alcohol + Oxidized thiol-containing reductant (R-S-S-R)  (cytosol)
   Genes: WP_013912166.1

2. 2-mercaptoethanesulfonate,acetoacetate:NADP+ oxidoreductase
   Acetoacetate + Coenzyme M + NADP+ ⇌ CO2 + NADPH + 2-(2-Oxopropylthio)ethanesulfonate  (cytosol)
   Genes: WP_013912680.1

3. S-Methyl-3-phospho-1-thio-D-glycerate phosphohydrolase
   H2O + S-Methyl-3-phospho-1-thio-D-glycerate ⇌ H+ + S-Methyl-1-thio-D-glycerate + phosphate  (cytosol)
   Genes: CULC22_RS08050 or WP_013911948.1

4. Thioredoxin reductase (EC 1.8.1.9)
   H+ + NADPH + Oxidized thioredoxin ⇌ NADP+ + Reduced thioredoxin  (cytosol)
   Genes: CULC22_RS11870 or CULC22_RS04835
   MetaNetX MNXR84310

5. Thiosulfate thiol sulfurtransferase
   2 Reduced glutathione + thiosulfate(2-) ⇌ Oxidized glutathione + Hydrogen sulfide + Sulfite  (cytosol)
   Genes: CULC22_RS00785 or CULC22_RS04630 or WP_013911564.1 or WP_013911293.1 or WP_013910568.1
   MetaNetX MNXR84885

Subsystem: Sulfur metabolism